Pathway: Cysteine and methionine metabolism - Phenylobacterium zucineum
KEGG pathway pzu00270
Organism: Phenylobacterium zucineum (Prokaryotes > Bacteria > Alphaproteobacteria > Phenylobacterium)
Projected from a reference pathway through KEGG orthologs, so not all of it need apply to this organism.
Class: Metabolism > Amino acid metabolism

Cysteine and methionine are sulfur-containing amino acids. Cysteine is synthesized from serine through different pathways in different organism groups. In bacteria and plants, cysteine is converted from serine (via acetylserine) by transfer of hydrogen sulfide. In animals, methionine-derived homocysteine is used as sulfur source and its condensation product with serine (cystathionine) is converted to cysteine. Cysteine is metabolized to pyruvate in multiple routes. Methionine is an essential amino acid, which animals cannot synthesize. In bacteria and plants, methionine is synthesized from aspartate. S-Adenosylmethionine (SAM), synthesized from methionine and ATP, is a methyl group donor in many important transfer reactions including DNA methylation for regulation of gene expression. SAM may also be used to regenerate methionine in the methionine salvage pathway.

Methionine degradation (module M00035, complete in this genome):
1) L-Methionine => S-Adenosyl-L-methionine. Orthophosphate + Diphosphate + S-Adenosyl-L-methionine <=> ATP + L-Methionine + H2O (R00177, EC 2.5.1.6). Catalysed by S-adenosylmethionine synthetase: metK (PHZ_c3448), PHZ_p0200.
2) S-Adenosyl-L-methionine => S-Adenosyl-L-homocysteine. S-Adenosyl-L-methionine + DNA cytosine <=> S-Adenosyl-L-homocysteine + 5-Methylcytosine in DNA (R04858, EC 2.1.1.37). Catalysed by DNA (cytosine-5)-methyltransferase 1: PHZ_c2431, PHZ_c3358.
3) S-Adenosyl-L-homocysteine => L-Homocysteine. S-Adenosyl-L-homocysteine + H2O <=> Adenosine + L-Homocysteine (R00192, EC 3.13.2.1). Catalysed by adenosylhomocysteinase: ahcY (PHZ_c0093).
4) L-Serine + L-Homocysteine => L-Cystathionine. L-Serine + L-Homocysteine <=> L-Cystathionine + H2O (R01290, EC 4.2.1.22). Catalysed by cystathionine beta-synthase: PHZ_c0071.

Cysteine biosynthesis, serine => cysteine (module M00021, complete in this genome):
1) L-Serine <=> O-Acetyl-L-serine. L-Serine + Acetyl-CoA <=> O-Acetyl-L-serine + CoA (R00586, EC 2.3.1.30). Catalysed by serine O-acetyltransferase: cysE (PHZ_c2225).
2) O-Acetyl-L-serine + Hydrogen sulfide => L-Cysteine. O-Acetyl-L-serine + Hydrogen sulfide <=> L-Cysteine + Acetate (R00897, EC 2.5.1.47). Catalysed by cysteine synthase: cysK (PHZ_c3357), cysB (PHZ_c1628).

Methionine biosynthesis, aspartate => homoserine => methionine (module M00017, partly present):
1) L-Aspartate => 4-Phospho-L-aspartate. ATP + L-Aspartate <=> ADP + 4-Phospho-L-aspartate (R00480, EC 2.7.2.4). Catalysed by aspartate kinase: PHZ_c1339, ask (PHZ_c0841).
2) 4-Phospho-L-aspartate => L-Aspartate 4-semialdehyde. L-Aspartate 4-semialdehyde + Orthophosphate + NADP+ <=> 4-Phospho-L-aspartate + NADPH + H+ (R02291, EC 1.2.1.11). Catalysed by aspartate-semialdehyde dehydrogenase: asd (PHZ_c0099).
3) L-Aspartate 4-semialdehyde <=> L-Homoserine. L-Homoserine + NAD+ <=> L-Aspartate 4-semialdehyde + NADH + H+ (R01773, EC 1.1.1.3). Catalysed by homoserine dehydrogenase: hom (PHZ_c1643). Alternatively: L-Homoserine + NADP+ <=> L-Aspartate 4-semialdehyde + NADPH + H+ (R01775, EC 1.1.1.3). Catalysed by homoserine dehydrogenase: hom.
4) L-Homoserine <=> O-Succinyl-L-homoserine. Succinyl-CoA + L-Homoserine <=> CoA + O-Succinyl-L-homoserine (R01777, EC 2.3.1.46). Catalysed by homoserine O-acetyltransferase/O-succinyltransferase: PHZ_c0955, PHZ_c0439.
5) O-Succinyl-L-homoserine => L-Cystathionine. Reaction R03260. No gene is listed for this step.
6) From the product of step 3: L-Homoserine => O-Phospho-L-homoserine. Reaction R01771. No gene is listed for this step.
7) O-Phospho-L-homoserine => L-Cystathionine. Reaction R13363. No gene is listed for this step.
8) L-Cystathionine => L-Homocysteine. L-Cystathionine + H2O <=> L-Homocysteine + Ammonia + Pyruvate (R01286, EC 4.4.1.13). Catalysed by cysteine-S-conjugate beta-lyase: PHZ_c1462, PHZ_c1631.
9) L-Homocysteine => L-Methionine. 5-Methyltetrahydrofolate + L-Homocysteine <=> Tetrahydrofolate + L-Methionine (R00946, EC 2.1.1.13). Catalysed by 5-methyltetrahydrofolate--homocysteine methyltransferase: PHZ_c2649, PHZ_c2650.

Further reactions:
* 5'-Methylthioadenosine => 5-Methylthio-D-ribose. 5'-Methylthioadenosine + H2O <=> Adenine + 5-Methylthio-D-ribose (R01401, EC 3.2.2.9). Catalysed by adenosylhomocysteine nucleosidase: PHZ_c0714.
* 5'-Methylthioadenosine => S-Methyl-5-thio-D-ribose 1-phosphate. 5'-Methylthioadenosine + Orthophosphate <=> Adenine + S-Methyl-5-thio-D-ribose 1-phosphate (R01402, EC 2.4.2.28). Catalysed by purine-nucleoside/S-methyl-5'-thioadenosine phosphorylase / adenosine deaminase: PHZ_c2860.
* S-Adenosyl-L-homocysteine => S-Ribosyl-L-homocysteine. S-Adenosyl-L-homocysteine + H2O <=> S-Ribosyl-L-homocysteine + Adenine (R00194, EC 3.2.2.9). Catalysed by adenosylhomocysteine nucleosidase: PHZ_c0714.
* L-Cystathionine <=> L-Cysteine. L-Cystathionine + H2O <=> L-Cysteine + Ammonia + 2-Oxobutanoate (R01001, EC 4.4.1.1). Catalysed by cystathionine gamma-lyase: PHZ_c0072.
* Methanethiol => L-Methionine. O-Acetyl-L-homoserine + Methanethiol <=> L-Methionine + Acetate (R00651, EC 2.5.1.49). Catalysed by O-acetylhomoserine (thiol)-lyase: PHZ_c1831.
* L-Homoserine => O-Acetyl-L-homoserine. Acetyl-CoA + L-Homoserine <=> CoA + O-Acetyl-L-homoserine (R01776, EC 2.3.1.31). Catalysed by homoserine O-acetyltransferase/O-succinyltransferase: PHZ_c0955, PHZ_c0439.
* O-Acetyl-L-homoserine => L-Homocysteine. O-Acetyl-L-homoserine + Hydrogen sulfide <=> L-Homocysteine + Acetate (R01287, EC 2.5.1.49). Catalysed by O-acetylhomoserine (thiol)-lyase: PHZ_c1831.
* O-Acetyl-L-homoserine => L-Homocysteine. O-Acetyl-L-homoserine + Thiosulfate + Thioredoxin + H+ <=> L-Homocysteine + Sulfite + Thioredoxin disulfide + Acetate (R02026). Catalysed by O-acetylhomoserine (thiol)-lyase: PHZ_c1831.
* 2-Oxobutanoate <=> (S)-2-Aminobutanoate. (S)-2-Aminobutanoate + 2-Oxoglutarate <=> 2-Oxobutanoate + L-Glutamate (R10991, EC 2.6.1.42). Catalysed by branched-chain amino acid aminotransferase: PHZ_c2017, ilvE (PHZ_c2362).
* (S)-2-Aminobutanoate => gamma-L-Glutamyl-L-2-aminobutyrate. ATP + L-Glutamate + (S)-2-Aminobutanoate <=> ADP + Orthophosphate + gamma-L-Glutamyl-L-2-aminobutyrate (R10993, EC 6.3.2.2). Catalysed by glutamate---cysteine ligase: PHZ_c0536.
* gamma-L-Glutamyl-L-2-aminobutyrate => Ophthalmate. ATP + gamma-L-Glutamyl-L-2-aminobutyrate + Glycine <=> ADP + Orthophosphate + Ophthalmate (R10994, EC 6.3.2.3). Catalysed by glutathione synthase: gshB (PHZ_c3479).
* O-Succinyl-L-homoserine => L-Homocysteine. O-Succinyl-L-homoserine + Hydrogen sulfide <=> L-Homocysteine + Succinate (R01288, EC 2.5.1.-). Catalysed by O-succinylhomoserine sulfhydrylase: PHZ_c2936.
* L-Cysteine <=> Pyruvate. L-Cysteine + H2O <=> Hydrogen sulfide + Pyruvate + Ammonia (R00782, EC 4.4.1.1, 4.4.1.13). Catalysed by cystathionine gamma-lyase: PHZ_c0072; cysteine-S-conjugate beta-lyase: PHZ_c1462, PHZ_c1631.
* 3-Sulfino-L-alanine => 3-Sulfinylpyruvate. 3-Sulfino-L-alanine + 2-Oxoglutarate <=> 3-Sulfinylpyruvate + L-Glutamate (R02619, EC 2.6.1.1). Catalysed by aspartate aminotransferase: asp (PHZ_c2292).
* Mercaptopyruvate => Pyruvate. Mercaptopyruvate + Thioredoxin <=> Hydrogen sulfide + Pyruvate + Thioredoxin disulfide (R03105, EC 2.8.1.2). Catalysed by thiosulfate/3-mercaptopyruvate sulfurtransferase: PHZ_c1629.
* L-Cysteine <=> Mercaptopyruvate. L-Cysteine + 2-Oxoglutarate <=> Mercaptopyruvate + Glutamate (R00896, EC 2.6.1.1). Catalysed by aspartate aminotransferase: asp.
* L-Cysteate <=> 3-Sulfopyruvate. L-Cysteate + 2-Oxoglutarate <=> 3-Sulfopyruvate + L-Glutamate (R02433, EC 2.6.1.1). Catalysed by aspartate aminotransferase: asp.
* L-Cysteate => HSO3- + Pyruvate. L-Cysteate + H2O <=> Pyruvate + HSO3- + Ammonia (R07634, EC 4.4.1.25). Catalysed by L-cysteate sulfo-lyase: PHZ_c2912.
* L-Cystine => Thiocysteine. L-Cystine + H2O <=> Pyruvate + Ammonia + Thiocysteine (R02408, EC 4.4.1.1, 4.4.1.13). Catalysed by cystathionine gamma-lyase: PHZ_c0072; cysteine-S-conjugate beta-lyase: PHZ_c1462, PHZ_c1631.
* L-Serine => Dehydroalanine. L-Serine <=> Dehydroalanine + H2O (R00590, EC 4.3.1.17). Catalysed by L-serine dehydratase: sdaA (PHZ_c0602).
* O-Phospho-L-serine <=> 3-Phosphonooxypyruvate. O-Phospho-L-serine + 2-Oxoglutarate <=> 3-Phosphonooxypyruvate + L-Glutamate (R04173, EC 2.6.1.52). Catalysed by phosphoserine aminotransferase: serC (PHZ_c3273).
* 3-Phosphonooxypyruvate <=> 3-Phospho-D-glycerate. 3-Phospho-D-glycerate + NAD+ <=> 3-Phosphonooxypyruvate + NADH + H+ (R01513, EC 1.1.1.95). Catalysed by D-3-phosphoglycerate dehydrogenase / 2-oxoglutarate reductase: serA (PHZ_c3272).
* O-Phospho-L-serine => L-Cysteine. O-Phospho-L-serine + Hydrogen sulfide <=> L-Cysteine + Orthophosphate (R07274, EC 2.5.1.47). Catalysed by cysteine synthase: cysK, cysB.
* L-Methionine S-oxide => L-Methionine. L-Methionine + Thioredoxin disulfide + H2O <=> L-Methionine S-oxide + Thioredoxin (R02025, EC 1.8.4.14). Catalysed by L-methionine (R)-S-oxide reductase: PHZ_c2505.
* (2R)-3-Sulfolactate <=> 3-Sulfopyruvate. (2R)-3-Sulfolactate + NAD+ <=> 3-Sulfopyruvate + NADH + H+ (R07136, EC 1.1.1.37). Catalysed by malate dehydrogenase: mdh (PHZ_c0152).
* D-Cysteate + H2O <=> Pyruvate + HSO3- + Ammonia (R13759). Catalysed by L-cysteate sulfo-lyase: PHZ_c2912.

Modules complete in this genome:
* Cysteine biosynthesis, serine => cysteine (M00021)
* Methionine degradation (M00035)
* Cysteine biosynthesis, homocysteine + serine => cysteine (M00338)
